MapMan bin: Redox homeostasis > enzymatic reactive oxygen scavenging > superoxide dismutase activities > iron superoxide dismutase (FSD)
Species: Zostera marina
Database: MapMan bin assignment (PLAZA 5.0)
Identifier: 10.2.1.1
Parent bin: Redox homeostasis > enzymatic reactive oxygen scavenging > superoxide dismutase activities

Genes assigned to this bin (2):
- Zosma02g06040
- Zosma05g23190
